Organism: Modestobacter italicus. Proteins placed by automatic annotation (unreviewed entries).

Member: phosphoenolpyruvate guanylyltransferase (EC 2.7.7.105). Genes: cofC (MODMU_4458, I4F2H9)
  phosphoenolpyruvate + GTP + H(+) = enolpyruvoyl-2-diphospho-5'-guanosine + diphosphate [RHEA:30519]

Pathway: coenzyme F420 biosynthesis (cofactor biosynthesis) in Modestobacter italicus.
